CSPG4
Organism: Callithrix jacchus

Ligands in cell-cell communication lists:
1. ENSCJAG00000075128: listed by ConnectomeDB2025; inferred from the human pair; PMID 29812912
2. FGF2: listed by ConnectomeDB2025; inferred from the human pair; PMID 23124902
3. HSPG2: listed by ConnectomeDB2025; inferred from the human pair; PMID 29462330